Urea degradation in Noviherbaspirillum saxi

Class: Nitrogen metabolism. Proteins placed by automatic annotation (unreviewed entries).

Sub-pathway: CO(2) and NH(3) from urea (urease route)
Step 1 of 1: urease (EC 3.5.1.5). Genes: ureB (D3871_16175, A0A3A3FHN1), ureA (D3871_16170, A0A3A3FIC0), ureC (D3871_16180, A0A3A3FMY0)
  urea + 2 H2O + H(+) = hydrogencarbonate + 2 NH4(+) [RHEA:20557]
